Organism: Mus musculus (translated from human by orthology)

Regulation collected from pathway and interaction resources:
1. Ar (Androgen receptor) regulates transcription of [this gene product] [HTRIdb; PMID 20610535]
2. Foxp3 (Forkhead box protein P3) regulates transcription of [this gene product] [HTRIdb; PMID 20554955]

Target: Q9CQ90
Identifier: Q9CQ90
Protein name: Uncharacterized protein C9orf85 homolog